# Protein modification > glycosylation > N-linked glycosylation > paucimannosidic N-glycan formation

Organism: Lotus japonicus
Source: MapMan bin assignment (PLAZA 5.0)

Protein modification > glycosylation > N-linked glycosylation > paucimannosidic N-glycan formation > beta-N-acetylhexosaminidase (HEXO) (3):
Lj5g0009511, Lj1g0006572, Lj3g0011591

Identifier: 18.1.1.7
Parent bin: Protein modification > glycosylation > N-linked glycosylation
Child terms with annotated genes: Protein modification > glycosylation > N-linked glycosylation > paucimannosidic N-glycan formation > beta-N-acetylhexosaminidase (HEXO) (3)
